Galactose metabolism in Pseudochrobactrum asaccharolyticum

Class: Carbohydrate metabolism. Proteins placed by automatic annotation (unreviewed entries).

Member: UDP-glucose 4-epimerase (EC 5.1.3.2). Genes: DFR47_10325 (A0A366DZG2), DFR47_101868 (A0A366EA48)
  UDP-alpha-D-glucose = UDP-alpha-D-galactose [RHEA:22168]
